Paraburkholderia_fungorum_MAG_06_testmultiplegenomes (TheMEMOLab/SalmonMicrobialGenomeAtlas_SMGA): Histidine metabolism
Organism: Paraburkholderia fungorum
11 reactions and 17 genes.
The model file names no subsystems; reactions are grouped by the subsystem or pathway that their identifiers have in BiGG, VMH, KEGG or MetaCyc, so a group may be only a fragment of its pathway.

reaction | equation | compartment | EC | gene rule | PMID
1 5 phospho D ribosyl ATP diphosphate phospho alpha D ribosyl transferase | ATP + 5-Phospho-alpha-D-ribose 1-diphosphate => H+ + Diphosphate + 1-(5-Phosphoribosyl)-ATP | cytosol | 2.4.2.17 | Paraburkholderia_fungorum_MAG_06__testmultiplegenomes.RAST.CDS.1189 | -
Phosphoribosyl ATP pyrophosphohydrolase | H2O + 1-(5-Phosphoribosyl)-ATP => 2 H+ + Diphosphate + 1-(5-Phosphoribosyl)-AMP | cytosol | 3.6.1.31 | Paraburkholderia_fungorum_MAG_06__testmultiplegenomes.RAST.CDS.1198 | -
1 5 phospho D ribosyl AMP 1 6 hydrolase | H2O + 1-(5-Phosphoribosyl)-AMP <=> 1-(5-Phosphoribosyl)-5-[(5-phosphoribosylamino)methylideneamino]imidazole-4-carboxamide | cytosol | 3.5.4.19 | Paraburkholderia_fungorum_MAG_06__testmultiplegenomes.RAST.CDS.1197 | -
N 5 Phospho D ribosylformimino 5 amino 1 5 phospho D ribosyl 4 imidazolecarboxamide ketol isomerase | H+ + 1-(5-Phosphoribosyl)-5-[(5-phosphoribosylamino)methylideneamino]imidazole-4-carboxamide <=> 5-[(5-phospho-1-deoxyribulos-1-ylamino)methylideneamino]-1-(5-phosphoribosyl)imidazole-4-carboxamide | cytosol | 5.3.1.16 | Paraburkholderia_fungorum_MAG_06__testmultiplegenomes.RAST.CDS.1195 | -
R04558 | L-Glutamine + 5-[(5-phospho-1-deoxyribulos-1-ylamino)methylideneamino]-1-(5-phosphoribosyl)imidazole-4-carboxamide => 2 H+ + L-Glutamate + D-erythro-1-(Imidazol-4-yl)glycerol 3-phosphate + 5-Amino-1-(5-Phospho-D-ribosyl)imidazole-4-carboxamide | cytosol | 2.4.2.-, 4.1.3.-, 4.3.2.10 | Paraburkholderia_fungorum_MAG_06__testmultiplegenomes.RAST.CDS.1194 or Paraburkholderia_fungorum_MAG_06__testmultiplegenomes.RAST.CDS.1196 | -
D erythro 1 Imidazol 4 ylglycerol 3 phosphate hydro lyase | D-erythro-1-(Imidazol-4-yl)glycerol 3-phosphate => H2O + 3-(Imidazol-4-yl)-2-oxopropyl phosphate | cytosol | 4.2.1.19 | Paraburkholderia_fungorum_MAG_06__testmultiplegenomes.RAST.CDS.1192 | -
5 Amino 2 oxopentanoate 2 oxoglutarate aminotransferase | 2-Oxoglutarate + L-Histidinol phosphate <=> L-Glutamate + 3-(Imidazol-4-yl)-2-oxopropyl phosphate | cytosol | 2.6.1.9 | Paraburkholderia_fungorum_MAG_06__testmultiplegenomes.RAST.CDS.2357 and (Paraburkholderia_fungorum_MAG_06__testmultiplegenomes.RAST.CDS.1191 or Paraburkholderia_fungorum_MAG_06__testmultiplegenomes.RAST.CDS.832) | -
L Histidinol phosphate phosphohydrolase | H2O + L-Histidinol phosphate => Phosphate + L-Histidinol | cytosol | 3.1.3.15 | Paraburkholderia_fungorum_MAG_06__testmultiplegenomes.RAST.CDS.1053 | -
L Histidinol NAD plus oxidoreductase | NAD+ + L-Histidinol <=> H+ + NADH + histl_L | cytosol | 1.1.1.23 | Paraburkholderia_fungorum_MAG_06__testmultiplegenomes.RAST.CDS.1190 | -
L histidinal NAD plus oxidoreductase | H2O + NAD+ + histl_L => 2 H+ + NADH + L-Histidine | cytosol | 1.1.1.23 | Paraburkholderia_fungorum_MAG_06__testmultiplegenomes.RAST.CDS.1190 | -
Imidazole acetaldehyde NAD plus oxidoreductase | H2O + NAD+ + Imidazole-4-acetaldehyde => 2 H+ + NADH + Imidazole-4-acetate | cytosol | 1.2.1.3 | Paraburkholderia_fungorum_MAG_06__testmultiplegenomes.RAST.CDS.698 or Paraburkholderia_fungorum_MAG_06__testmultiplegenomes.RAST.CDS.414 or Paraburkholderia_fungorum_MAG_06__testmultiplegenomes.RAST.CDS.1902 or Paraburkholderia_fungorum_MAG_06__testmultiplegenomes.RAST.CDS.62 or Paraburkholderia_fungorum_MAG_06__testmultiplegenomes.RAST.CDS.593 | -

Genes: Paraburkholderia_fungorum_MAG_06__testmultiplegenomes.RAST.CDS.1189, Paraburkholderia_fungorum_MAG_06__testmultiplegenomes.RAST.CDS.1190, Paraburkholderia_fungorum_MAG_06__testmultiplegenomes.RAST.CDS.1053, Paraburkholderia_fungorum_MAG_06__testmultiplegenomes.RAST.CDS.2357, Paraburkholderia_fungorum_MAG_06__testmultiplegenomes.RAST.CDS.1191, Paraburkholderia_fungorum_MAG_06__testmultiplegenomes.RAST.CDS.832, Paraburkholderia_fungorum_MAG_06__testmultiplegenomes.RAST.CDS.1192, Paraburkholderia_fungorum_MAG_06__testmultiplegenomes.RAST.CDS.1198, Paraburkholderia_fungorum_MAG_06__testmultiplegenomes.RAST.CDS.1197, Paraburkholderia_fungorum_MAG_06__testmultiplegenomes.RAST.CDS.698, Paraburkholderia_fungorum_MAG_06__testmultiplegenomes.RAST.CDS.414, Paraburkholderia_fungorum_MAG_06__testmultiplegenomes.RAST.CDS.1902, Paraburkholderia_fungorum_MAG_06__testmultiplegenomes.RAST.CDS.62, Paraburkholderia_fungorum_MAG_06__testmultiplegenomes.RAST.CDS.593, Paraburkholderia_fungorum_MAG_06__testmultiplegenomes.RAST.CDS.1194, Paraburkholderia_fungorum_MAG_06__testmultiplegenomes.RAST.CDS.1196, Paraburkholderia_fungorum_MAG_06__testmultiplegenomes.RAST.CDS.1195